Organism: Hoskinsella hominis. Proteins placed by automatic annotation (unreviewed entries).

Sub-pathway: CTP from cytidine
Step 1 of 3: uridine/cytidine kinase (EC 2.7.1.48). Genes: udk (H9Q80_16465, A0A7G9GLY4)
  uridine + ATP = UMP + ADP + H(+) [RHEA:16825]
  cytidine + ATP = CMP + ADP + H(+) [RHEA:24674]

Pathway: CTP biosynthesis via salvage pathway (pyrimidine metabolism) in Hoskinsella hominis.
